Erythritol degradation in Martinezella leucaenae

Class: Carbohydrate metabolism. Proteins placed by automatic annotation (unreviewed entries).

Member: L-erythrulose-1-phosphate isomerase (EC 5.3.1.33). Genes: tpiA (GGE60_003031, A0A7W6ZUE9), tpiA (GGE60_003637, A0A7W6ZVG0), GGE60_005173 (A0A7W6ZYG0), GGE60_004188 (A0A7W7EM06), tpiA (GGE60_005694, A0A7W7ENG1)
  L-erythrulose 1-phosphate = D-erythrulose 4-phosphate [RHEA:49588]
